A KEGG organism pathway
Organism: Janibacter zhaoxuefangae G56
Derived from the reference map by orthology, which does not show that the pathway is active here.
Only part of this genome's gene assignments is listed here.

[Reactions]
- Selenate => Adenylyl selenate. ATP + Selenate <=> Diphosphate + Adenylyl selenate (R04929, EC 2.7.7.4). Catalysed by sulfate adenylyltransferase subunit 2: cysD (ACQBAS_10190).

The pathway described above: Selenocompound metabolism - Janibacter zhaoxuefangae G56
KEGG pathway jza00450
Class: Metabolism > Metabolism of other amino acids
